MELO3C007527 targets (part 3 of 5)
Cucumis melo, PlantRegMap

Method: promoter scan with the factor's binding motif, no further support

Genes with the motif in their promoter, continued:
MELO3C005411, MELO3C005424, MELO3C017176, MELO3C016165, MELO3C005444, MELO3C003506, MELO3C012162, MELO3C021512, MELO3C014862, MELO3C003725, MELO3C008056, MELO3C004119, MELO3C002285, MELO3C007140, MELO3C014173, MELO3C004630, MELO3C016784, MELO3C002493, MELO3C026663, MELO3C021635, MELO3C016435, MELO3C006633, MELO3C018621, MELO3C013917, MELO3C003847,
MELO3C012873, MELO3C025843, MELO3C008459, MELO3C022382, MELO3C014266, MELO3C006540, MELO3C003431, MELO3C012376, MELO3C005136, MELO3C004924, MELO3C004198, MELO3C017480, MELO3C015619, MELO3C003803, MELO3C023014, MELO3C014721, MELO3C009269, MELO3C024714, MELO3C000825, MELO3C027042, MELO3C025989, MELO3C027329, MELO3C007689, MELO3C009236, MELO3C025407,
MELO3C014386, MELO3C005262, MELO3C025289, MELO3C014777, MELO3C009909, MELO3C006166, MELO3C014600, MELO3C013732, MELO3C022626, MELO3C017632, MELO3C002645, MELO3C024643, MELO3C026899, MELO3C007996, MELO3C020159, MELO3C020836, MELO3C010422, MELO3C025784, MELO3C020374, MELO3C007281, MELO3C020611, MELO3C016219, MELO3C013851, MELO3C008666, MELO3C018102,
MELO3C024701, MELO3C019903, MELO3C005818, MELO3C003189, MELO3C010929, MELO3C025370, MELO3C024313, MELO3C008688, MELO3C006283, MELO3C003408, MELO3C018367, MELO3C024088, MELO3C014101, MELO3C018526, MELO3C024588, MELO3C021096, MELO3C010686, MELO3C018956, MELO3C012256, MELO3C012470, MELO3C009145, MELO3C004806, MELO3C014018, MELO3C000317, MELO3C015297,
MELO3C009846, MELO3C016356, MELO3C005472, MELO3C008322, MELO3C002211, MELO3C022671, MELO3C019264, MELO3C010222, MELO3C020247, MELO3C010639, MELO3C017900, MELO3C016098, MELO3C012861, MELO3C005820, MELO3C016493, MELO3C018598, MELO3C021363, MELO3C003586, MELO3C023404, MELO3C005038, MELO3C006448, MELO3C003023, MELO3C022512, MELO3C022654, MELO3C006090,
MELO3C018497, MELO3C027244, MELO3C013334, MELO3C008269, MELO3C020004, MELO3C008795, MELO3C012061, MELO3C004869, MELO3C003764, MELO3C002499, MELO3C012196, MELO3C011358, MELO3C015774, MELO3C020858, MELO3C024976, MELO3C009842, MELO3C003156, MELO3C007478, MELO3C008134, MELO3C010305, MELO3C021176, MELO3C008985, MELO3C022347, MELO3C016399, MELO3C003121,
MELO3C009108, MELO3C008439, MELO3C014116, MELO3C002242, MELO3C004966, MELO3C019611, MELO3C022461, MELO3C016110, MELO3C004538, MELO3C010619, MELO3C026827, MELO3C008567, MELO3C011188, MELO3C017793, MELO3C023520, MELO3C020417, MELO3C005618, MELO3C017297, MELO3C017194, MELO3C008383, MELO3C025464, MELO3C007753, MELO3C019359, MELO3C020148, MELO3C019413,
MELO3C016137, MELO3C006656, MELO3C020583, MELO3C020685, MELO3C006827, MELO3C025148, MELO3C008873, MELO3C004812, MELO3C012969, MELO3C021374, MELO3C005227, MELO3C006924, MELO3C024921, MELO3C019688, MELO3C017642, MELO3C011152, MELO3C011421, MELO3C016866, MELO3C003098, MELO3C005773, MELO3C008140, MELO3C023492, MELO3C009800, MELO3C021919, MELO3C009861,
MELO3C003812, MELO3C007800, MELO3C006145, MELO3C023960, MELO3C008022, MELO3C006679, MELO3C022883, MELO3C003890, MELO3C007147, MELO3C025333, MELO3C024945, MELO3C002923, MELO3C015539, MELO3C026385, MELO3C014255, MELO3C009091, MELO3C010960, MELO3C013901, MELO3C012975, MELO3C017549, MELO3C023533, MELO3C016607, MELO3C005686, MELO3C024668, MELO3C008993,
MELO3C013673, MELO3C024394, MELO3C013489, MELO3C018464, MELO3C007839, MELO3C024940, MELO3C020672, MELO3C009256, MELO3C012845, MELO3C015392, MELO3C002931, MELO3C026341, MELO3C020005, MELO3C010330, MELO3C016807, MELO3C014210, MELO3C011035, MELO3C009092, MELO3C007042, MELO3C024156, MELO3C020721, MELO3C010276, MELO3C012414, MELO3C009208, MELO3C014229,
MELO3C016339, MELO3C014236, MELO3C016152, MELO3C012614, MELO3C021782, MELO3C026752, MELO3C015087, MELO3C011154, MELO3C026796, MELO3C018602, MELO3C019895, MELO3C002270, MELO3C011182, MELO3C025049, MELO3C002167, MELO3C006781, MELO3C002489, MELO3C002454, MELO3C003957, MELO3C025029, MELO3C015148, MELO3C027197, MELO3C011114, MELO3C003874, MELO3C024616,
MELO3C008491, MELO3C019107, MELO3C012613, MELO3C004602, MELO3C018005, MELO3C006863, MELO3C014381, MELO3C012008, MELO3C013700, MELO3C000234, MELO3C018353, MELO3C004528, MELO3C011153, MELO3C025489, MELO3C000294, MELO3C025660, MELO3C010154, MELO3C005557, MELO3C004290, MELO3C020365, MELO3C018439, MELO3C019919, MELO3C004289, MELO3C007597, MELO3C017693,
MELO3C018122, MELO3C011588, MELO3C011472, MELO3C003437, MELO3C005867, MELO3C017671, MELO3C015126, MELO3C016966, MELO3C018552, MELO3C004427, MELO3C021484, MELO3C015710, MELO3C021843, MELO3C009203, MELO3C003799, MELO3C004928, MELO3C017164, MELO3C003125, MELO3C026643, MELO3C021533, MELO3C026366, MELO3C002786, MELO3C022564, MELO3C020803, MELO3C011014,
MELO3C011475, MELO3C025332, MELO3C026287, MELO3C020960, MELO3C015497, MELO3C013591, MELO3C014557, MELO3C023036, MELO3C019667, MELO3C005742, MELO3C015201, MELO3C013376, MELO3C005854, MELO3C010760, MELO3C010703, MELO3C007270, MELO3C004220, MELO3C004393, MELO3C017211, MELO3C004387, MELO3C026200, MELO3C025044, MELO3C015210, MELO3C015649, MELO3C019332,
MELO3C017694, MELO3C020403, MELO3C008991, MELO3C017595, MELO3C010731, MELO3C007251, MELO3C007244, MELO3C024453, MELO3C025628, MELO3C018740, MELO3C022348, MELO3C025795, MELO3C020770, MELO3C026342, MELO3C015558, MELO3C014945, MELO3C004650, MELO3C004583, MELO3C017955, MELO3C025746, MELO3C005430, MELO3C007836, MELO3C025312, MELO3C015686, MELO3C007555,
MELO3C023371, MELO3C016162, MELO3C025287, MELO3C020125, MELO3C019075, MELO3C016168, MELO3C015941, MELO3C020610, MELO3C018943, MELO3C018697, MELO3C023537, MELO3C023612, MELO3C007211, MELO3C016305, MELO3C021693, MELO3C004640, MELO3C009636, MELO3C000133, MELO3C017150, MELO3C015183, MELO3C005946, MELO3C017901, MELO3C017550, MELO3C007805, MELO3C002258,
MELO3C009213, MELO3C003364, MELO3C006487, MELO3C010058, MELO3C026427, MELO3C022428, MELO3C022178, MELO3C025189, MELO3C010312, MELO3C016153, MELO3C005384, MELO3C017825, MELO3C021143, MELO3C011575, MELO3C012960, MELO3C013681, MELO3C006010, MELO3C016613, MELO3C004536, MELO3C017544, MELO3C005978, MELO3C007059, MELO3C009627, MELO3C022811, MELO3C017207,
MELO3C010998, MELO3C008378, MELO3C021101, MELO3C022624, MELO3C005493, MELO3C007576, MELO3C011975, MELO3C012968, MELO3C026763, MELO3C020744, MELO3C026075, MELO3C006058, MELO3C024316, MELO3C011158, MELO3C002201, MELO3C010297, MELO3C002385, MELO3C003646, MELO3C013750, MELO3C007255, MELO3C004030, MELO3C006572, MELO3C014129, MELO3C007157, MELO3C019206,
MELO3C014746, MELO3C009891, MELO3C022409, MELO3C012159, MELO3C012645, MELO3C021040, MELO3C023717, MELO3C017455, MELO3C023033, MELO3C009639, MELO3C009526, MELO3C023473, MELO3C004970, MELO3C004856, MELO3C002628, MELO3C022028, MELO3C027178, MELO3C017680, MELO3C004609, MELO3C006986, MELO3C001995, MELO3C027365, MELO3C021146, MELO3C019404, MELO3C000337,
MELO3C010432, MELO3C009963, MELO3C005341, MELO3C026795, MELO3C008961, MELO3C013411, MELO3C010925, MELO3C003522, MELO3C002533, MELO3C008578, MELO3C018175, MELO3C002746, MELO3C011519, MELO3C019089, MELO3C026374, MELO3C014297, MELO3C013409, MELO3C013814, MELO3C005747, MELO3C023615, MELO3C014508, MELO3C003227, MELO3C006503, MELO3C003022, MELO3C022116,
MELO3C015950, MELO3C015512, MELO3C014757, MELO3C016967, MELO3C023290, MELO3C008560, MELO3C017035, MELO3C025737, MELO3C011535, MELO3C022046, MELO3C018018, MELO3C004563, MELO3C013104, MELO3C017880, MELO3C008910, MELO3C027009, MELO3C010023, MELO3C010444, MELO3C025447, MELO3C024166, MELO3C001994, MELO3C005679, MELO3C001962, MELO3C004560, MELO3C007553,
MELO3C005281, MELO3C023470, MELO3C026460, MELO3C000279, MELO3C017547, MELO3C005144, MELO3C013183, MELO3C008232, MELO3C026635, MELO3C022281, MELO3C005532, MELO3C021818, MELO3C012378, MELO3C007220, MELO3C026239, MELO3C023865, MELO3C011171, MELO3C015576, MELO3C010436, MELO3C012166, MELO3C011354, MELO3C014028, MELO3C006301, MELO3C013266, MELO3C024708,
MELO3C022146, MELO3C003717, MELO3C011569, MELO3C019859, MELO3C022717, MELO3C022293, MELO3C005007, MELO3C006059, MELO3C005477, MELO3C011630, MELO3C019911, MELO3C017158, MELO3C010324, MELO3C006306, MELO3C006609, MELO3C003562, MELO3C011458, MELO3C023806, MELO3C026053, MELO3C020312, MELO3C012406, MELO3C007019, MELO3C007063, MELO3C020557, MELO3C011776,
MELO3C003602, MELO3C013881, MELO3C009915, MELO3C017347, MELO3C007009, MELO3C023218, MELO3C022179, MELO3C022209, MELO3C025152, MELO3C025940, MELO3C003495, MELO3C012790, MELO3C023666, MELO3C022685, MELO3C015834, MELO3C005881, MELO3C009715, MELO3C022859, MELO3C014575, MELO3C005859, MELO3C007675, MELO3C025164, MELO3C007069, MELO3C011357, MELO3C007221,
MELO3C013133, MELO3C019285, MELO3C010774, MELO3C009053, MELO3C011698, MELO3C015504, MELO3C011118, MELO3C012692, MELO3C022985, MELO3C003343, MELO3C024570, MELO3C023165, MELO3C005068, MELO3C012895, MELO3C005396, MELO3C019953, MELO3C023701, MELO3C009048, MELO3C010739, MELO3C026569, MELO3C016971, MELO3C015499, MELO3C023647, MELO3C014828, MELO3C005787,
MELO3C024200, MELO3C019644, MELO3C023889, MELO3C016370, MELO3C025625, MELO3C010164, MELO3C004277, MELO3C015354, MELO3C019450, MELO3C020676, MELO3C010779, MELO3C015779, MELO3C025602, MELO3C002841, MELO3C013998, MELO3C014808, MELO3C014223, MELO3C022072, MELO3C010769, MELO3C015402, MELO3C007190, MELO3C017491, MELO3C001521, MELO3C022186, MELO3C025225,
MELO3C007650, MELO3C015679, MELO3C021673, MELO3C023257, MELO3C002142, MELO3C013849, MELO3C009624, MELO3C008906, MELO3C018518, MELO3C002572, MELO3C025543, MELO3C006355, MELO3C013194, MELO3C020308, MELO3C015976, MELO3C018011, MELO3C024594, MELO3C015673, MELO3C022260, MELO3C017704, MELO3C021436, MELO3C008762, MELO3C006653, MELO3C026824, MELO3C021331,
MELO3C014875, MELO3C007261, MELO3C011456, MELO3C008931, MELO3C020736, MELO3C005358, MELO3C009491, MELO3C023445, MELO3C004160, MELO3C018257, MELO3C012909, MELO3C009118, MELO3C019741, MELO3C010592, MELO3C003020, MELO3C016281, MELO3C021321, MELO3C015563, MELO3C020156, MELO3C024841, MELO3C002019, MELO3C018590, MELO3C005368, MELO3C026379, MELO3C027167,
MELO3C001589, MELO3C023997, MELO3C027190, MELO3C010313, MELO3C011129, MELO3C013724, MELO3C007869, MELO3C007086, MELO3C011199, MELO3C003535, MELO3C008227, MELO3C022827, MELO3C020612, MELO3C009728, MELO3C021091, MELO3C021106, MELO3C001989, MELO3C006346, MELO3C025299, MELO3C025440, MELO3C017545, MELO3C011117, MELO3C007855, MELO3C012572, MELO3C002442,
MELO3C016920, MELO3C006864, MELO3C014231, MELO3C011716, MELO3C017717, MELO3C004836, MELO3C004383, MELO3C000479, MELO3C025073, MELO3C002565, MELO3C019718, MELO3C011238, MELO3C015949, MELO3C019993, MELO3C006696, MELO3C003485, MELO3C008569, MELO3C017018, MELO3C010103, MELO3C020653, MELO3C013159, MELO3C026934, MELO3C020813, MELO3C027046, MELO3C004373,
MELO3C016444, MELO3C022701, MELO3C012987, MELO3C024595, MELO3C004151, MELO3C025788, MELO3C006713, MELO3C018111, MELO3C004256, MELO3C020129, MELO3C003469, MELO3C022378, MELO3C014514, MELO3C004681, MELO3C014959, MELO3C018237, MELO3C005648, MELO3C024827, MELO3C024642, MELO3C012825, MELO3C011237, MELO3C012348, MELO3C007573, MELO3C010369, MELO3C007736,
MELO3C020368, MELO3C019381, MELO3C009614, MELO3C006970, MELO3C021788, MELO3C024333, MELO3C014369, MELO3C022251, MELO3C005298, MELO3C014256, MELO3C019326, MELO3C003668, MELO3C014751, MELO3C002486, MELO3C009852, MELO3C007073, MELO3C017987, MELO3C012433, MELO3C026270, MELO3C002301, MELO3C014911, MELO3C007614, MELO3C026660, MELO3C010659, MELO3C018698,
MELO3C003853, MELO3C011502, MELO3C012695, MELO3C020229, MELO3C018242, MELO3C008540, MELO3C015781, MELO3C022418, MELO3C008594, MELO3C012040, MELO3C015534, MELO3C005198, MELO3C014144, MELO3C024794, MELO3C006783, MELO3C003670, MELO3C013404, MELO3C025863, MELO3C007757, MELO3C011897, MELO3C026946, MELO3C008058, MELO3C013698, MELO3C024431, MELO3C022765,
MELO3C009597, MELO3C009572, MELO3C017379, MELO3C021138, MELO3C017587, MELO3C022405, MELO3C000104, MELO3C008648, MELO3C025397, MELO3C011372, MELO3C010641, MELO3C003996, MELO3C017576, MELO3C022941, MELO3C009805, MELO3C007010, MELO3C015764, MELO3C006852, MELO3C014936, MELO3C006016, MELO3C015171, MELO3C007710, MELO3C022339, MELO3C003797, MELO3C007247,
MELO3C008356, MELO3C010729, MELO3C026337, MELO3C005188, MELO3C018472, MELO3C004206, MELO3C019500, MELO3C023874, MELO3C013293, MELO3C010152, MELO3C012612, MELO3C007962, MELO3C009393, MELO3C003460, MELO3C023866, MELO3C003856, MELO3C022292, MELO3C025846, MELO3C009218, MELO3C008247, MELO3C021710, MELO3C024169, MELO3C010481, MELO3C007372, MELO3C008689,
MELO3C003038, MELO3C021568, MELO3C016669, MELO3C005243, MELO3C023724, MELO3C005939, MELO3C016016, MELO3C016132, MELO3C014929, MELO3C006105, MELO3C003774, MELO3C002666, MELO3C018863, MELO3C020802, MELO3C015942, MELO3C022844, MELO3C005020, MELO3C011623, MELO3C010599, MELO3C016049, MELO3C010967, MELO3C012467, MELO3C005838, MELO3C021075, MELO3C021765,
MELO3C026025, MELO3C011439, MELO3C022725, MELO3C017380, MELO3C018034, MELO3C007922, MELO3C014237, MELO3C023018, MELO3C016359, MELO3C013618, MELO3C014321, MELO3C016723, MELO3C024781, MELO3C027149, MELO3C025775, MELO3C024386, MELO3C005627, MELO3C014826, MELO3C023772, MELO3C009628, MELO3C011317, MELO3C009360, MELO3C003951, MELO3C008708, MELO3C026601,
MELO3C009536, MELO3C001924, MELO3C009759, MELO3C004039, MELO3C013662, MELO3C002606, MELO3C013577, MELO3C011989, MELO3C008214, MELO3C015468, MELO3C003897, MELO3C015416, MELO3C005465, MELO3C007819, MELO3C015271, MELO3C002735, MELO3C003030, MELO3C004701, MELO3C004553, MELO3C003641, MELO3C003979, MELO3C020908, MELO3C010080, MELO3C019316, MELO3C014794,
MELO3C006960, MELO3C016325, MELO3C023110, MELO3C011628, MELO3C007634, MELO3C012509, MELO3C026563, MELO3C024081, MELO3C015057, MELO3C012078, MELO3C008546, MELO3C022062, MELO3C009205, MELO3C009615, MELO3C000061, MELO3C022502, MELO3C008354, MELO3C011485, MELO3C012098, MELO3C014511, MELO3C003035, MELO3C026472, MELO3C024703, MELO3C018820, MELO3C016120,
MELO3C003357, MELO3C019637, MELO3C007205, MELO3C006409, MELO3C009941, MELO3C022533, MELO3C011253, MELO3C005874, MELO3C026105, MELO3C017563, MELO3C023938, MELO3C015129, MELO3C005927, MELO3C018596, MELO3C018515, MELO3C007280, MELO3C016306, MELO3C006429, MELO3C021854, MELO3C020137, MELO3C004840, MELO3C016365, MELO3C025580, MELO3C006604, MELO3C003675,
MELO3C008953, MELO3C015072, MELO3C009230, MELO3C007003, MELO3C017631, MELO3C016451, MELO3C023431, MELO3C003245, MELO3C005574, MELO3C011915, MELO3C012884, MELO3C009570, MELO3C004742, MELO3C026085, MELO3C010412, MELO3C009114, MELO3C012455, MELO3C004881, MELO3C023189, MELO3C002863, MELO3C004149, MELO3C015275, MELO3C005861, MELO3C010946, MELO3C009893,
MELO3C010927, MELO3C010810, MELO3C013847, MELO3C005399, MELO3C012128, MELO3C009754, MELO3C018819, MELO3C014986, MELO3C012636, MELO3C017765, MELO3C018317, MELO3C016327, MELO3C020578, MELO3C023503, MELO3C005577, MELO3C001005, MELO3C012998, MELO3C014752, MELO3C026277, MELO3C018074, MELO3C007620, MELO3C007498, MELO3C007114, MELO3C019629, MELO3C002390,
MELO3C022095, MELO3C008070, MELO3C015962, MELO3C025344, MELO3C012940, MELO3C000962, MELO3C025028, MELO3C017744, MELO3C008199, MELO3C001952, MELO3C003688, MELO3C016463, MELO3C011800, MELO3C008159, MELO3C017616, MELO3C009758, MELO3C016544, MELO3C011673, MELO3C020000, MELO3C008467, MELO3C019238, MELO3C018513, MELO3C004527, MELO3C026937, MELO3C006672,
MELO3C009170, MELO3C021131, MELO3C017068, MELO3C018704, MELO3C015334, MELO3C006402, MELO3C011468, MELO3C003128, MELO3C020124, MELO3C024586, MELO3C003341, MELO3C012342, MELO3C006873, MELO3C005835, MELO3C011906, MELO3C023258, MELO3C005695, MELO3C018030, MELO3C014702, MELO3C011282, MELO3C024689, MELO3C006576, MELO3C026365, MELO3C013923, MELO3C006706,
MELO3C002107, MELO3C014122, MELO3C021835, MELO3C018792, MELO3C004407, MELO3C003017, MELO3C013419, MELO3C019098, MELO3C004139, MELO3C022084, MELO3C003141, MELO3C011763, MELO3C006102, MELO3C026212, MELO3C020941, MELO3C006951, MELO3C004789, MELO3C021309, MELO3C027224, MELO3C018831, MELO3C012719, MELO3C003700, MELO3C009591, MELO3C025524, MELO3C005307,
MELO3C016536, MELO3C012031, MELO3C006052, MELO3C022463, MELO3C024716, MELO3C008618, MELO3C006359, MELO3C012133, MELO3C002611, MELO3C006677, MELO3C009929, MELO3C007777, MELO3C012350, MELO3C025309, MELO3C019691, MELO3C011072, MELO3C018723, MELO3C011605, MELO3C007362, MELO3C012460, MELO3C004628, MELO3C008099, MELO3C004794, MELO3C010489, MELO3C009412,
MELO3C027352, MELO3C013570, MELO3C020851, MELO3C018614, MELO3C002635, MELO3C025860, MELO3C016449, MELO3C013470, MELO3C008460, MELO3C003225, MELO3C026699, MELO3C017836, MELO3C009502, MELO3C008636, MELO3C016724, MELO3C008211, MELO3C015797, MELO3C010190, MELO3C015408, MELO3C014484, MELO3C024186, MELO3C022494, MELO3C026701, MELO3C013438, MELO3C015895,
MELO3C016224, MELO3C007377, MELO3C023922, MELO3C026631, MELO3C025809, MELO3C027357, MELO3C006638, MELO3C018543, MELO3C002002, MELO3C011499, MELO3C010423, MELO3C002068, MELO3C023810, MELO3C007477, MELO3C006595, MELO3C024407, MELO3C010044, MELO3C021820, MELO3C022471, MELO3C003839, MELO3C003278, MELO3C010083, MELO3C023720, MELO3C022776, MELO3C020277,
MELO3C020674, MELO3C021681, MELO3C027047, MELO3C025675, MELO3C008014, MELO3C008836, MELO3C015901, MELO3C022945, MELO3C003489, MELO3C004141, MELO3C005766, MELO3C005789, MELO3C016194, MELO3C015049, MELO3C003942, MELO3C012060, MELO3C026071, MELO3C012840, MELO3C004639, MELO3C015198, MELO3C006971, MELO3C021821, MELO3C005328, MELO3C013132, MELO3C008879,
MELO3C017414, MELO3C003133, MELO3C003958, MELO3C023980, MELO3C005563, MELO3C014263, MELO3C004570, MELO3C006952, MELO3C011031, MELO3C005658, MELO3C012888, MELO3C012272, MELO3C011033, MELO3C009795, MELO3C008896, MELO3C012679, MELO3C016348, MELO3C027098, MELO3C002245, MELO3C010006, MELO3C016062, MELO3C008418, MELO3C014620, MELO3C006008, MELO3C023934,
MELO3C013696, MELO3C009832, MELO3C013539, MELO3C020141, MELO3C011360, MELO3C025704, MELO3C008996, MELO3C002738, MELO3C017577, MELO3C000208, MELO3C008423, MELO3C004753, MELO3C005092, MELO3C022977, MELO3C017582, MELO3C019698, MELO3C016578, MELO3C014438, MELO3C012978, MELO3C018139, MELO3C025871, MELO3C025070, MELO3C011444, MELO3C017371, MELO3C013701,
MELO3C020322, MELO3C026555, MELO3C021366, MELO3C008945, MELO3C010187, MELO3C013347, MELO3C023736, MELO3C017734, MELO3C016972, MELO3C022128, MELO3C016295, MELO3C023965, MELO3C023058, MELO3C010455, MELO3C012130, MELO3C004417, MELO3C023223, MELO3C022677, MELO3C026067, MELO3C022481, MELO3C008968, MELO3C008593, MELO3C009196, MELO3C013449, MELO3C004498,
MELO3C003845, MELO3C022066, MELO3C006001, MELO3C020152, MELO3C022022, MELO3C014483, MELO3C014479, MELO3C011364, MELO3C019204, MELO3C019269, MELO3C016022, MELO3C009954, MELO3C026765, MELO3C005521, MELO3C008613, MELO3C019192, MELO3C017970, MELO3C007759, MELO3C025667, MELO3C003203, MELO3C010677, MELO3C016878, MELO3C012105, MELO3C005639, MELO3C004938,
MELO3C012473, MELO3C023424, MELO3C013375, MELO3C024085, MELO3C011034, MELO3C015281, MELO3C025365, MELO3C025790, MELO3C015923, MELO3C021501, MELO3C009874, MELO3C005888, MELO3C023713, MELO3C025995, MELO3C005720, MELO3C005982, MELO3C013349, MELO3C006190, MELO3C011670, MELO3C021791, MELO3C012522, MELO3C003504, MELO3C005221, MELO3C012171, MELO3C019040,
MELO3C023265, MELO3C023531, MELO3C025366, MELO3C003084, MELO3C021914, MELO3C018824, MELO3C021113, MELO3C023381, MELO3C007854, MELO3C025739, MELO3C008741, MELO3C021126, MELO3C023569, MELO3C007681, MELO3C023414, MELO3C010245, MELO3C017434, MELO3C020681, MELO3C003768, MELO3C011361, MELO3C023741, MELO3C012812, MELO3C023034, MELO3C014682, MELO3C012877,
MELO3C021527, MELO3C000068, MELO3C014976, MELO3C011392, MELO3C022360, MELO3C012239, MELO3C003565, MELO3C006626, MELO3C005474, MELO3C022521, MELO3C023372, MELO3C023975, MELO3C010994, MELO3C026088, MELO3C012157, MELO3C024179, MELO3C008908, MELO3C006629, MELO3C007803, MELO3C010605, MELO3C025537, MELO3C012518, MELO3C010836, MELO3C012479, MELO3C019775,
MELO3C018396, MELO3C003327, MELO3C026521, MELO3C002563, MELO3C000788, MELO3C020098, MELO3C003396, MELO3C002567, MELO3C025183, MELO3C000064, MELO3C004578, MELO3C017972, MELO3C015240, MELO3C007643, MELO3C015695, MELO3C013091, MELO3C009467, MELO3C006319, MELO3C025202, MELO3C012755, MELO3C011104, MELO3C009873, MELO3C020367, MELO3C017385, MELO3C016183,
MELO3C013247, MELO3C003912, MELO3C017625, MELO3C011956, MELO3C017423, MELO3C010272, MELO3C020925, MELO3C025811, MELO3C019687, MELO3C003057, MELO3C004153, MELO3C006067, MELO3C006803, MELO3C010997, MELO3C004429, MELO3C016842, MELO3C020174, MELO3C027278, MELO3C011174, MELO3C015638, MELO3C003186, MELO3C015896, MELO3C004672, MELO3C022222, MELO3C021760,
MELO3C023114, MELO3C002320, MELO3C013821, MELO3C010221, MELO3C020911, MELO3C025490, MELO3C014105, MELO3C007739, MELO3C023987, MELO3C022649, MELO3C005975, MELO3C022411, MELO3C014227, MELO3C004946, MELO3C023658, MELO3C012963, MELO3C024603, MELO3C020847, MELO3C017038, MELO3C011552, MELO3C007871, MELO3C005976, MELO3C003545, MELO3C006726, MELO3C014152,
MELO3C023936, MELO3C016296, MELO3C019678, MELO3C005238, MELO3C025595, MELO3C019005, MELO3C000796, MELO3C011914, MELO3C022327, MELO3C003054, MELO3C025131, MELO3C006742, MELO3C014005, MELO3C024403, MELO3C017311, MELO3C003318, MELO3C011786, MELO3C020375, MELO3C007682, MELO3C005352, MELO3C025015, MELO3C003383, MELO3C003577, MELO3C005590, MELO3C011655,
MELO3C019522, MELO3C021698, MELO3C005199, MELO3C026202, MELO3C022183, MELO3C021992, MELO3C009951, MELO3C022868, MELO3C017770, MELO3C016549, MELO3C010285, MELO3C000062, MELO3C004286, MELO3C019548, MELO3C007274, MELO3C004483, MELO3C004371, MELO3C017672, MELO3C022785, MELO3C024061, MELO3C013826, MELO3C021119, MELO3C015889, MELO3C013949, MELO3C007028,
MELO3C008432, MELO3C021768, MELO3C013634, MELO3C009368, MELO3C021084, MELO3C021346, MELO3C022625, MELO3C022462, MELO3C025111, MELO3C024004, MELO3C026526, MELO3C016386, MELO3C005506, MELO3C001991, MELO3C004396, MELO3C022854, MELO3C016226, MELO3C026118, MELO3C026531, MELO3C008313, MELO3C026264, MELO3C012896, MELO3C024201, MELO3C012181, MELO3C006875,
MELO3C022025, MELO3C009071, MELO3C023665, MELO3C002730, MELO3C021554, MELO3C009294, MELO3C020112, MELO3C010674, MELO3C018892, MELO3C010934, MELO3C005549, MELO3C013206, MELO3C016270, MELO3C005973, MELO3C024819, MELO3C012984, MELO3C006420, MELO3C025754, MELO3C021271, MELO3C014099, MELO3C001990, MELO3C020880, MELO3C019442, MELO3C024724, MELO3C007334,
MELO3C012203, MELO3C023121, MELO3C006637, MELO3C027029, MELO3C017745, MELO3C015060, MELO3C006408, MELO3C015727, MELO3C009727, MELO3C012917, MELO3C016094, MELO3C002379, MELO3C002278, MELO3C001131, MELO3C009525, MELO3C010303, MELO3C026585, MELO3C017897, MELO3C020884, MELO3C023359, MELO3C008779, MELO3C015763, MELO3C011085, MELO3C006469, MELO3C007846,
MELO3C018385, MELO3C022707, MELO3C024348, MELO3C010776, MELO3C020505, MELO3C026267, MELO3C021258, MELO3C017605, MELO3C003420, MELO3C002338, MELO3C015630, MELO3C024378, MELO3C022065, MELO3C010738, MELO3C020201, MELO3C021755, MELO3C004594, MELO3C018511, MELO3C022742, MELO3C000137, MELO3C016407, MELO3C017498, MELO3C015819, MELO3C012880, MELO3C005685,
MELO3C010648, MELO3C021973, MELO3C020538, MELO3C017332, MELO3C011400, MELO3C010165, MELO3C008473, MELO3C024967, MELO3C011457, MELO3C004071, MELO3C023840, MELO3C003002, MELO3C015798, MELO3C025601, MELO3C015299, MELO3C022323, MELO3C007043, MELO3C022349, MELO3C011286, MELO3C005860, MELO3C013933, MELO3C014079, MELO3C021449, MELO3C024872, MELO3C010706,
MELO3C026997, MELO3C015054, MELO3C022617, MELO3C015358, MELO3C020597, MELO3C021598, MELO3C013198, MELO3C016051, MELO3C008846, MELO3C009274, MELO3C018017, MELO3C011832, MELO3C005785, MELO3C024526, MELO3C019319, MELO3C002626, MELO3C003208, MELO3C005749, MELO3C025568, MELO3C026988, MELO3C009839, MELO3C019615, MELO3C016032, MELO3C017662, MELO3C004665,
MELO3C006048, MELO3C017593, MELO3C016892, MELO3C005886, MELO3C015192, MELO3C025567, MELO3C016575, MELO3C013626, MELO3C024010, MELO3C001964, MELO3C025118, MELO3C018185, MELO3C022388, MELO3C003134, MELO3C018496, MELO3C009738, MELO3C008658, MELO3C005194, MELO3C013665, MELO3C020561, MELO3C015692, MELO3C011332, MELO3C027077, MELO3C015758, MELO3C013336,
MELO3C017923, MELO3C003109, MELO3C020817, MELO3C022975, MELO3C000313, MELO3C004467, MELO3C025840, MELO3C013719, MELO3C022505, MELO3C010304, MELO3C008477, MELO3C002121, MELO3C005876, MELO3C005158, MELO3C024941, MELO3C025599, MELO3C026378, MELO3C012842, MELO3C005722, MELO3C006268, MELO3C023829, MELO3C023523, MELO3C016670, MELO3C008286, MELO3C025555,
MELO3C016517, MELO3C017512, MELO3C009404, MELO3C018108, MELO3C026741, MELO3C011635, MELO3C022215, MELO3C018727, MELO3C020773, MELO3C018082, MELO3C003486, MELO3C023268, MELO3C010821, MELO3C012863, MELO3C025109, MELO3C009381, MELO3C007624, MELO3C005459, MELO3C022989, MELO3C018803, MELO3C001771, MELO3C009601, MELO3C021987, MELO3C017133, MELO3C010136,
MELO3C013711, MELO3C019716, MELO3C009748, MELO3C017109, MELO3C006133, MELO3C003680, MELO3C008120, MELO3C004316, MELO3C018350, MELO3C026504, MELO3C003538, MELO3C000668, MELO3C012911, MELO3C016092, MELO3C002660, MELO3C019809, MELO3C012743, MELO3C026507, MELO3C013770, MELO3C022475, MELO3C011263, MELO3C024284, MELO3C005226, MELO3C014877, MELO3C024413
